Organism: Allium sativum
Source: MapMan bin assignment (PLAZA 5.0)

Genes assigned to this bin (1):
- Asa7G05614

MapMan bin: RNA processing > organelle machinery > RNA modification > C-to-U RNA editing > PPR-type RNA editing factor activities > RNA editing factor (SEL1/PDM1)
Identifier: 16.11.3.3.4.39
Parent bin: RNA processing > organelle machinery > RNA modification > C-to-U RNA editing > PPR-type RNA editing factor activities
